Organism: Phenylobacterium kunshanense. Proteins placed by automatic annotation (unreviewed entries).

Sub-pathway: (S)-tetrahydrodipicolinate from L-aspartate
Step 1 of 4: aspartate kinase (EC 2.7.2.4). Genes: DJ019_15160 (A0A328B850)
  L-aspartate + ATP = 4-phospho-L-aspartate + ADP [RHEA:23776]
Step 2 of 4: aspartate-semialdehyde dehydrogenase (EC 1.2.1.11). Genes: asd (DJ019_05590, A0A328BN18), asd (DJ019_06820, A0A328BNX0)
  L-aspartate 4-semialdehyde + phosphate + NADP(+) = 4-phospho-L-aspartate + NADPH + H(+) [RHEA:24284]
Step 3 of 4: 4-hydroxy-tetrahydrodipicolinate synthase (EC 4.3.3.7). Genes: dapA (DJ019_03745, A0A328BPA0)
  L-aspartate 4-semialdehyde + pyruvate = (2S,4S)-4-hydroxy-2,3,4,5-tetrahydrodipicolinate + H2O + H(+) [RHEA:34171]
Step 4 of 4: 4-hydroxy-tetrahydrodipicolinate reductase (EC 1.17.1.8). Genes: dapB (DJ019_04540, A0A328BKQ3)
  (S)-2,3,4,5-tetrahydrodipicolinate + NADP(+) + H2O = (2S,4S)-4-hydroxy-2,3,4,5-tetrahydrodipicolinate + NADPH + H(+) [RHEA:35331]
  (S)-2,3,4,5-tetrahydrodipicolinate + NAD(+) + H2O = (2S,4S)-4-hydroxy-2,3,4,5-tetrahydrodipicolinate + NADH + H(+) [RHEA:35323]

Sub-pathway: LL-2,6-diaminopimelate from (S)-tetrahydrodipicolinate (succinylase route)
Step 1 of 3: 2,3,4,5-tetrahydropyridine-2,6-dicarboxylate N-succinyltransferase (EC 2.3.1.117). Genes: dapD (DJ019_07230, A0A328BL49)
  (S)-2,3,4,5-tetrahydrodipicolinate + succinyl-CoA + H2O = (S)-2-succinylamino-6-oxoheptanedioate + CoA [RHEA:17325]
Step 3 of 3: succinyl-diaminopimelate desuccinylase (EC 3.5.1.18). Genes: dapE (DJ019_07215, A0A328BP47)
  N-succinyl-(2S,6S)-2,6-diaminopimelate + H2O = (2S,6S)-2,6-diaminopimelate + succinate [RHEA:22608]

Sub-pathway: DL-2,6-diaminopimelate from LL-2,6-diaminopimelate
Step 1 of 1: diaminopimelate epimerase (EC 5.1.1.7). Genes: dapF (DJ019_16625, A0A328BA63)
  (2S,6S)-2,6-diaminopimelate = meso-2,6-diaminopimelate [RHEA:15393]

Sub-pathway: L-lysine from DL-2,6-diaminopimelate
Step 1 of 1: diaminopimelate decarboxylase (EC 4.1.1.20). Genes: lysA (DJ019_18400, A0A328B7F4)
  meso-2,6-diaminopimelate + H(+) = L-lysine + CO2 [RHEA:15101]

Pathway: L-lysine biosynthesis via DAP pathway (amino-acid biosynthesis) in Phenylobacterium kunshanense.
